Transport, extracellular in Corynebacterium frankenforstense DSM 45800 ST18
Subsystem of EMBL GEMs Corynebacterium frankenforstense DSM 45800 ST18, a genome-scale metabolic model of Corynebacterium frankenforstense DSM 45800 ST18. It holds 35 reactions and 26 genes.
The model file names no subsystems; reactions are grouped by the subsystem or pathway that their identifiers have in BiGG, VMH, KEGG or MetaCyc, so a group may be only a fragment of its pathway.

1. 4 aminobutyrate reversible transport in via proton symport (ABUTt2r)
   4-Aminobutanoate [extracellular space] + H+ [extracellular space] <=> 4-Aminobutanoate [cytosol] + H+ [cytosol]
   Genes: WP_075663616.1 or WP_075663617.1

2. Acetaldehyde reversible transport (ACALDt)
   Acetaldehyde [extracellular space] <=> Acetaldehyde [cytosol]
   Genes: none (spontaneous)

3. L alanine reversible transport via proton symport (ALAt2r)
   L-Alanine [extracellular space] + H+ [extracellular space] <=> L-Alanine [cytosol] + H+ [cytosol]
   Genes: WP_075664133.1 or WP_075664480.1

4. Alanine-Sodium symporter (ALAt4)
   L-Alanine [extracellular space] + Sodium [extracellular space] => L-Alanine [cytosol] + Sodium [cytosol]
   Genes: WP_075664480.1

5. L-asparate transport via proton symport (3 H) (ASPt2_3)
   L-Aspartate [extracellular space] + 3 H+ [extracellular space] => L-Aspartate [cytosol] + 3 H+ [cytosol]
   Genes: WP_075663823.1 or WP_075664115.1

6. Choline transport via proton symport (CHLt2)
   Choline [extracellular space] + H+ [extracellular space] <=> Choline [cytosol] + H+ [cytosol]
   Genes: WP_083666818.1

7. CO2 transporter via diffusion (CO2t)
   CO2 [extracellular space] <=> CO2 [cytosol]
   Genes: none (spontaneous)

8. Deoxycytidine transport in via proton symport (DCYTt2)
   Deoxycytidine [extracellular space] + H+ [extracellular space] => Deoxycytidine [cytosol] + H+ [cytosol]
   Genes: WP_075663917.1

9. Deoxyribose transport via ABC system (DRIBabc)
   ATP [cytosol] + H2O [cytosol] + Deoxyribose [extracellular space] => ADP [cytosol] + H+ [cytosol] + Phosphate [cytosol] + Deoxyribose [cytosol]
   Genes: WP_075662980.1 and WP_075662982.1 and WP_075662983.1 and WP_075664430.1

10. Ethanolamine transport via diffusion  extracellular (ETHAt)
   Ethanolamine [extracellular space] <=> Ethanolamine [cytosol]

11. Fumarate transport via proton symport (3 H) (FUMt2_3)
   Fumarate [extracellular space] + 3 H+ [extracellular space] => Fumarate [cytosol] + 3 H+ [cytosol]
   Genes: WP_075663823.1 or WP_075664115.1

12. Glycine reversible transport via proton symport (GLYt2r)
   Glycine [extracellular space] + H+ [extracellular space] <=> Glycine [cytosol] + H+ [cytosol]
   Genes: WP_075664480.1

13. Guanine reversible transport via proton symport (GUAt2r)
   Guanine [extracellular space] + H+ [extracellular space] => Guanine [cytosol] + H+ [cytosol]
   Genes: WP_075663446.1

14. H2O transport via diffusion (H2Ot)
   H2O [extracellular space] <=> H2O [cytosol]
   Genes: none (spontaneous)

15. H2St
   Hydrogen sulfide [extracellular space] <=> Hydrogen sulfide [cytosol]
   Genes: none (spontaneous)

16. Hypoxanthine reversible transport via proton symport (HXANt2r)
   H+ [extracellular space] + Hypoxanthine [extracellular space] => H+ [cytosol] + Hypoxanthine [cytosol]
   Genes: WP_075663446.1

17. Potassium reversible transport  via proton symport (Kt2r)
   H+ [extracellular space] + Potassium [extracellular space] => H+ [cytosol] + Potassium [cytosol]
   Genes: WP_075663016.1

18. Lactose transport via proton symport (LCTSt)
   H+ [extracellular space] + Lactose [extracellular space] <=> H+ [cytosol] + Lactose [cytosol]

19. Malate transport via proton symport (3 H) (MALt2_3)
   3 H+ [extracellular space] + L-Malate [extracellular space] => 3 H+ [cytosol] + L-Malate [cytosol]
   Genes: WP_075663823.1 or WP_075664115.1

20. Alpha ketoglutaratemalate transporter (AKGMAL)
   2-Oxoglutarate [cytosol] + L-Malate [extracellular space] <=> L-Malate [cytosol] + 2-Oxoglutarate [extracellular space]
   Genes: WP_075665003.1

21. 2 oxoglutarate reversible transport via symport (AKGt2r)
   2-Oxoglutarate [extracellular space] + H+ [extracellular space] <=> 2-Oxoglutarate [cytosol] + H+ [cytosol]
   Genes: WP_075664195.1 or WP_075665003.1

22. Nicotinic acid transport (NACt)
   Nicotinate [extracellular space] => Nicotinate [cytosol]

23. Sodium proton antiporter  HNA is 11 (NAt3_1)
   Sodium [cytosol] + H+ [extracellular space] => H+ [cytosol] + Sodium [extracellular space]
   Genes: WP_075663948.1 or WP_075664567.1 or WP_083666819.1 or WP_083666962.1 or WP_083666963.1

24. Ammonia reversible transport (NH4t)
   Ammonium [extracellular space] <=> Ammonium [cytosol]
   Genes: WP_075664127.1 (can also be spontaneous)

25. NO transport (diffusion) (NOt)
   Nitric oxide [extracellular space] <=> Nitric oxide [cytosol]

26. O2 transport  diffusion (O2t)
   O2 [extracellular space] <=> O2 [cytosol]
   Genes: none (spontaneous)

27. Phosphate reversible transport via symport (PIt2r)
   H+ [extracellular space] + Phosphate [extracellular space] <=> H+ [cytosol] + Phosphate [cytosol]
   Genes: WP_075663054.1

28. Pantothenate reversible transport via proton symport (PNTOt2)
   H+ [extracellular space] + (R)-Pantothenate [extracellular space] <=> H+ [cytosol] + (R)-Pantothenate [cytosol]
   Genes: WP_075663457.1

29. L proline reversible transport via proton symport (PROt2r)
   H+ [extracellular space] + L-Proline [extracellular space] <=> H+ [cytosol] + L-Proline [cytosol]
   Genes: WP_075663648.1

30. Na+/Proline-L symporter (PROt4)
   Sodium [extracellular space] + L-Proline [extracellular space] => Sodium [cytosol] + L-Proline [cytosol]
   Genes: WP_075663648.1

31. Putrescine transport in via proton symport, reversible (PTRCt2)
   H+ [extracellular space] + Putrescine [extracellular space] => H+ [cytosol] + Putrescine [cytosol]

32. Spermidine transport out via proton antiport (SPMDt3)
   Spermidine [cytosol] + H+ [extracellular space] => H+ [cytosol] + Spermidine [extracellular space]
   Genes: WP_083666835.1

33. Succintate transport via proton symport (3 H) (SUCCt2_3)
   3 H+ [extracellular space] + Succinate [extracellular space] => 3 H+ [cytosol] + Succinate [cytosol]
   Genes: WP_075663823.1 or WP_075664115.1

34. Succinate transport via proton symport (SUCCt2r)
   H+ [extracellular space] + Succinate [extracellular space] <=> H+ [cytosol] + Succinate [cytosol]
   Genes: WP_075665003.1

35. Uridine transport in via proton symport (URIt2)
   H+ [extracellular space] + Uridine [extracellular space] => H+ [cytosol] + Uridine [cytosol]
   Genes: WP_075663917.1

Genes: WP_075663616.1, WP_075663617.1, WP_075665003.1, WP_075664195.1, WP_075664133.1, WP_075664480.1, WP_075663823.1, WP_075664115.1, WP_083666818.1, WP_075663917.1, WP_075662980.1, WP_075662982.1, WP_075662983.1, WP_075664430.1, WP_075663446.1, WP_075663016.1, WP_075663948.1, WP_075664567.1, WP_083666819.1, WP_083666962.1, WP_083666963.1, WP_075664127.1, WP_075663054.1, WP_075663457.1, WP_075663648.1, WP_083666835.1